KBase model GCF_001578105.1: Carbon fixation in photosynthetic organisms
Organism: Martelella sp. AD-3
3 reactions and 7 genes.
The model file names no subsystems; reactions are grouped by the subsystem or pathway that their identifiers have in BiGG, VMH, KEGG or MetaCyc, so a group may be only a fragment of its pathway.

- Sedoheptulose 1,7-bisphosphate <-> Glycerone-phosphate + D-Erythrose4-phosphate in the cytosol. Sedoheptulose 1,7-bisphosphate D-glyceraldehyde-3-phosphate-lyase (EC 4.1.2.-, 4.1.2.13), encoded by AZF01_RS10605 and AZF01_RS04350.
- D-fructose-6-phosphate + Glyceraldehyde3-phosphate <-> D-Xylulose5-phosphate + D-Erythrose4-phosphate in the cytosol. D-Fructose 6-phosphate:D-glyceraldehyde-3-phosphate glycolaldehyde transferase (EC 2.2.1.1), encoded by (AZF01_RS07135 and AZF01_RS14680) or AZF01_RS17905 or AZF01_RS17910.
- Phosphate + D-fructose-6-phosphate -> H2O + Acetylphosphate + D-Erythrose4-phosphate in the cytosol. D-fructose-6-phosphate D-erythrose-4-phosphate-lyase (adding phosphate; acetyl-phosphate-forming) (EC 4.1.2.22), encoded by AZF01_RS06755.